Organism: Thiohalorhabdus denitrificans. Proteins placed by automatic annotation (unreviewed entries).

Sub-pathway: L-glutamate from L-proline
Step 2 of 2: L-glutamate gamma-semialdehyde dehydrogenase (EC 1.2.1.88); proline dehydrogenase (EC 1.5.5.2). Genes: SAMN05661077_1787 (A0A0P9C8H8)
  L-glutamate 5-semialdehyde + NAD(+) + H2O = L-glutamate + NADH + 2 H(+) [RHEA:30235]
  L-proline + a quinone = (S)-1-pyrroline-5-carboxylate + a quinol + H(+) [RHEA:23784]

Pathway: L-proline degradation into L-glutamate (amino-acid degradation) in Thiohalorhabdus denitrificans.
